One subsystem of phaeogem Ectocarpus subulatus, a genome-scale metabolic model of Ectocarpus subulatus: 3 reactions and 11 genes.

- (R)-4'-phosphopantothenate + L-cysteine + CTP => (R)-4'-phosphopantothenoyl-L-cysteine + diphosphate + CMP + H+ in the cytosol. phosphopantothenate-cysteine ligase, encoded by (EsuBft511_2) or (EsuBft631_15).
- H+ + (R)-4'-phosphopantothenoyl-L-cysteine => 4'-phosphopantetheine + CO2 in the cytosol. N-[(R)-4'-Phosphopantothenoyl]-L-cysteine carboxy-lyase, encoded by (EsuBft357_11) or (EsuBft1321_2) or (EsuBft631_15) or (EsuBft347_3).
- H+ + 4'-phosphopantetheine + ATP => 3'-dephospho-CoA + diphosphate in the cytosol. ATP:pantetheine-4'-phosphate adenylyltransferase, encoded by (EsuBft160_17) or (EsuBft521_8) or (EsuBft337_7) or (EsuBft160_19) or (EsuBft160_18) or (EsuBft521_9).

Subsystem: coenzyme A biosynthesis III (archaea)